A KEGG organism pathway
Organism: Mycobacterium gallinarum (Prokaryotes > Bacteria > Actinomycetota > Mycobacterium)
Genes are placed on KEGG's reference pathway by orthology. The organism may not use every step.

Genes
- wecA (MGALJ_27210): decaprenyl-phosphate N-acetylglucosaminephosphotransferase [K02851; EC 2.7.8.33, 2.7.8.35]
- MGALJ_53640: glycosyl transferase family 1 [K20999]
- MGALJ_53690: glycosyl transferase family 1 [K20999]

The pathway described above: Exopolysaccharide biosynthesis - Mycobacterium gallinarum
KEGG pathway mgau00543
Class: Metabolism > Glycan biosynthesis and metabolism

Extracellular polysaccharides or exopolysaccharides (EPS) are diverse macromolecules synthesized by microorganisms and secreted into the surrounding environment. Major parts of biofilms for bacterial communities are formed by exopolysaccharides, such as colonic acid, alginate, Psl polysaccharide, poly-N-acetyl-glucosamine and vibrio polysaccharide. Other examples of EPSs include amylovoran and stewartan in plant-pathogenic bacteria, as well as industrially used xanthan.
